4-aminobutanoate degradation in Debaryomyces fabryi

Class: Amino-acid degradation. Proteins placed by automatic annotation (unreviewed entries).

Member: succinate-semialdehyde dehydrogenase (NAD(+)) (EC 1.2.1.24); succinate-semialdehyde dehydrogenase [NAD(P)(+)] (EC 1.2.1.16); succinate-semialdehyde dehydrogenase (NADP(+)) (EC 1.2.1.79). Genes: AC631_03449 (A0A0V1PXA8), AC631_02298 (A0A0V1Q0G2), AC631_00383 (A0A0V1Q613)
  succinate semialdehyde + NAD(+) + H2O = succinate + NADH + 2 H(+) [RHEA:13217]
  succinate semialdehyde + NADP(+) + H2O = succinate + NADPH + 2 H(+) [RHEA:13213]
